Pyridoxal 5'-phosphate salvage in Actinokineospora spheciospongiae

Class: Cofactor metabolism. Proteins placed by automatic annotation (unreviewed entries).

Sub-pathway: pyridoxal 5'-phosphate from pyridoxine 5'-phosphate
Step 1 of 1: pyridoxal 5'-phosphate synthase (EC 1.4.3.5). Genes: pdxH (UO65_5677, W7IDR0)
  pyridoxine 5'-phosphate + O2 = pyridoxal 5'-phosphate + H2O2 [RHEA:15149]
  pyridoxamine 5'-phosphate + O2 + H2O = pyridoxal 5'-phosphate + H2O2 + NH4(+) [RHEA:15817]
